L-proline degradation into L-glutamate in Sulfitobacter undariae

Class: Amino-acid degradation. Proteins placed by automatic annotation (unreviewed entries).

Sub-pathway: L-glutamate from L-proline
Step 2 of 2: L-glutamate gamma-semialdehyde dehydrogenase (EC 1.2.1.88); proline dehydrogenase (EC 1.5.5.2). Genes: GGR95_002761 (A0A7W6E5H9)
  L-glutamate 5-semialdehyde + NAD(+) + H2O = L-glutamate + NADH + 2 H(+) [RHEA:30235]
  L-proline + a quinone = (S)-1-pyrroline-5-carboxylate + a quinol + H(+) [RHEA:23784]
